Hexose metabolism in Amphilophus citrinellus

Class: Carbohydrate metabolism. Proteins placed by automatic annotation (unreviewed entries).

Member: aldose 1-epimerase (EC 5.1.3.3). Genes: ENSACIG00000018827.1 (A0A3Q0SHC8)
  alpha-D-glucose = beta-D-glucose [RHEA:10264]
  alpha-D-galactose = beta-D-galactose [RHEA:28675]
Member: hexokinase (EC 2.7.1.1); glucokinase (EC 2.7.1.2). Genes: ENSACIG00000006866.1 (A0A3Q0RF57), ENSACIG00000006924.1 (A0A3Q0RJG1), ENSACIG00000011107.1 (A0A3Q0RUB3), ENSACIG00000019359.1 (A0A3Q0SRV6)
  D-glucose + ATP = D-glucose 6-phosphate + ADP + H(+) [RHEA:17825]
  a D-hexose + ATP = a D-hexose 6-phosphate + ADP + H(+) [RHEA:22740]
Member: hexokinase (EC 2.7.1.1); glucokinase (EC 2.7.1.2). Genes: ENSACIG00000014732.1 (A0A3Q0S433)
  D-glucose + ATP = D-glucose 6-phosphate + ADP + H(+) [RHEA:17825]
  a D-hexose + ATP = a D-hexose 6-phosphate + ADP + H(+) [RHEA:22740]
  D-fructose + ATP = D-fructose 6-phosphate + ADP + H(+) [RHEA:16125]
